Sucrose metabolism in Caldisalinibacter kiritimatiensis

Class: Glycan biosynthesis. Proteins placed by automatic annotation (unreviewed entries).

Other members. Genes: L21TH_0827 (R1CR18)
